A KEGG organism pathway
Organism: Ipomoea triloba (trilobed morning glory) (Eukaryotes > Plants > Eudicots > Morning-glory family)
The steps and any description are KEGG's general ones. This genome's genes are matched to them by orthology.

## Reactions
L-Serine <=> D-Serine (R00589, EC 5.1.1.18). Catalysed by serine racemase: 116000831.
D-Cysteine => Pyruvate. D-Cysteine + H2O <=> Hydrogen sulfide + Ammonia + Pyruvate (R01874, EC 4.4.1.15). Catalysed by D-cysteine desulfhydrase: 116005465, 116026649.
LL-2,6-Diaminoheptanedioate <=> meso-2,6-Diaminoheptanedioate (R02735, EC 5.1.1.7). Catalysed by diaminopimelate epimerase: 116021748.
meso-2,6-Diaminoheptanedioate => L-Lysine. meso-2,6-Diaminoheptanedioate <=> L-Lysine + CO2 (R00451, EC 4.1.1.20). Catalysed by diaminopimelate decarboxylase: 116033658.

This pathway is D-Amino acid metabolism - Ipomoea triloba (trilobed morning glory).
KEGG pathway itr00470
Class: Metabolism > Metabolism of other amino acids
